L-valine biosynthesis in Pseudoroseicyclus tamaricis

Class: Amino-acid biosynthesis. Proteins placed by automatic annotation (unreviewed entries).

Sub-pathway: L-valine from pyruvate
Step 1 of 4: acetolactate synthase (EC 2.2.1.6). Genes: GZA08_07755 (A0A6B2JHU4), ilvN (GZA08_07750, A0A6B2JZR4)
  2 pyruvate + H(+) = (2S)-2-acetolactate + CO2 [RHEA:25249]
Step 2 of 4: ketol-acid reductoisomerase (NADP(+)) (EC 1.1.1.86); ketol-acid reductoisomerase [NAD(P)(+)] (EC 1.1.1.383). Genes: ilvC (GZA08_13745, A0A6B2JVC1)
  (2R)-2,3-dihydroxy-3-methylbutanoate + NADP(+) = (2S)-2-acetolactate + NADPH + H(+) [RHEA:22068]
  (2R,3R)-2,3-dihydroxy-3-methylpentanoate + NADP(+) = (S)-2-ethyl-2-hydroxy-3-oxobutanoate + NADPH + H(+) [RHEA:13493]
Step 3 of 4: dihydroxy-acid dehydratase (EC 4.2.1.9). Genes: ilvD (GZA08_00860, A0A6B2JSG2)
  (2R)-2,3-dihydroxy-3-methylbutanoate = 3-methyl-2-oxobutanoate + H2O [RHEA:24809]
  (2R,3R)-2,3-dihydroxy-3-methylpentanoate = (S)-3-methyl-2-oxopentanoate + H2O [RHEA:27694]
Step 4 of 4: branched-chain-amino-acid transaminase (EC 2.6.1.42). Genes: ilvE (GZA08_18265, A0A6B2JMT2)
  L-valine + 2-oxoglutarate = 3-methyl-2-oxobutanoate + L-glutamate [RHEA:24813]
  L-isoleucine + 2-oxoglutarate = (S)-3-methyl-2-oxopentanoate + L-glutamate [RHEA:24801]
  L-leucine + 2-oxoglutarate = 4-methyl-2-oxopentanoate + L-glutamate [RHEA:18321]
